Cofactor and Prosthetic Group Biosynthesis in Acetobacter okinawensis JCM 25146
Subsystem of EMBL GEMs Acetobacter okinawensis JCM 25146, a genome-scale metabolic model of Acetobacter okinawensis JCM 25146. It holds 91 reactions and 59 genes.
The model file names no subsystems; reactions are grouped by the subsystem or pathway that their identifiers have in BiGG, VMH, KEGG or MetaCyc, so a group may be only a fragment of its pathway.

1. 4-amino-4-deoxychorismate synthase, EC 2.6.1.85
   Chorismate + L-Glutamine -> 4-amino-4-deoxychorismate + L-Glutamate  (cytosol)
   Genes: WP_025825239.1 and WP_025826747.1

2. 4-aminobenzoate synthase, EC 4.1.3.38
   4-amino-4-deoxychorismate -> 4-Aminobenzoate + H+ + Pyruvate  (cytosol)
   Genes: WP_025825171.1

3. 1-deoxy-D-xylulose 5-phosphate synthase, EC 2.2.1.7
   Glyceraldehyde 3-phosphate + H+ + Pyruvate -> CO2 + 1-deoxy-D-xylulose 5-phosphate  (cytosol)

4. 1-deoxy-D-xylulose reductoisomerase, EC 1.1.1.267
   1-deoxy-D-xylulose 5-phosphate + H+ + Nicotinamide adenine dinucleotide phosphate - reduced -> 2-C-methyl-D-erythritol 4-phosphate + Nicotinamide adenine dinucleotide phosphate  (cytosol)
   Genes: WP_025826295.1

5. 2-C-methyl-D-erythritol 4-phosphate cytidylyltransferase, EC 2.7.7.60
   2-C-methyl-D-erythritol 4-phosphate + CTP + H+ -> 4-(cytidine 5'-diphospho)-2-C-methyl-D-erythritol + Diphosphate  (cytosol)

6. 4-(cytidine 5'-diphospho)-2-C-methyl-D-erythritol kinase, EC 2.7.1.148
   4-(cytidine 5'-diphospho)-2-C-methyl-D-erythritol + ATP -> 2-phospho-4-(cytidine 5'-diphospho)-2-C-methyl-D-erythritol + ADP + H+  (cytosol)

7. 2-C-methyl-D-erythritol 2,4-cyclodiphosphate synthase, EC 4.6.1.12
   2-phospho-4-(cytidine 5'-diphospho)-2-C-methyl-D-erythritol -> 2-C-methyl-D-erythritol 2,4-cyclodiphosphate + CMP  (cytosol)

8. Pyridoxine 5'-phosphate synthase
   1-deoxy-D-xylulose 5-phosphate + Nicotinamide adenine dinucleotide + O-Phospho-4-hydroxy-L-threonine -> CO2 + H+ + 2 H2O + Nicotinamide adenine dinucleotide - reduced + Pyridoxine 5'-phosphate + Phosphate  (cytosol)
   Genes: WP_025827315.1 and WP_025827317.1

9. Pyridoxine 5'-phosphate oxidase, EC 1.4.3.5
   O2 + Pyridoxine 5'-phosphate -> Hydrogen peroxide + Pyridoxal 5'-phosphate  (cytosol)
   Genes: WP_025825123.1

10. D-alanine transaminase
   D-Alanine + Pyridoxal 5'-phosphate -> Pyridoxamine 5'-phosphate + Pyruvate  (cytosol)
   Genes: WP_025826761.1

11. Pyridoxamine 5'-phosphate oxidase, EC 1.4.3.5
   H2O + O2 + Pyridoxamine 5'-phosphate -> Hydrogen peroxide + Ammonium + Pyridoxal 5'-phosphate  (cytosol)
   Genes: WP_025825123.1

12. Alanine transaminase
   L-Alanine + Pyridoxal 5'-phosphate -> Pyridoxamine 5'-phosphate + Pyruvate  (cytosol)
   Genes: WP_025826761.1

13. Pyridoxal 5-phosphate phosphatase, EC 3.1.3.74
   H2O + Pyridoxal 5'-phosphate -> Phosphate + Pyridoxal  (cytosol)
   Genes: WP_025826410.1

14. Pyridoxal kinase, EC 2.7.1.35
   ATP + Pyridoxal -> ADP + H+ + Pyridoxal 5'-phosphate  (cytosol)

15. Thiazole phosphate synthesis
   ATP + L-Cysteine + 1-deoxy-D-xylulose 5-phosphate + L-Tyrosine -> 4-Methyl-5-(2-phosphoethyl)-thiazole + L-Alanine + AMP + CO2 + H+ + H2O + Diphosphate + 4-Hydroxy-benzyl alcohol  (cytosol)
   Genes: WP_025825052.1 or WP_025825809.1

16. Thiamine-phosphate diphosphorylase, EC 2.5.1.3
   2-Methyl-4-amino-5-hydroxymethylpyrimidine diphosphate + 4-Methyl-5-(2-phosphoethyl)-thiazole + H+ -> Diphosphate + Thiamin monophosphate  (cytosol)
   Genes: WP_025825055.1 or WP_025828956.1

17. Thiamine-phosphate kinase, EC 2.7.4.16
   ATP + Thiamin monophosphate -> ADP + Thiamine diphosphate  (cytosol)
   Genes: WP_025825809.1 or WP_035371930.1

18. Dihydrofolate synthase, EC 6.3.2.17
   ATP + Dihydropteroate + L-Glutamate -> ADP + 7,8-Dihydrofolate + H+ + Phosphate  (cytosol)
   Genes: WP_025829020.1

19. Dihydrofolate reductase, EC 1.5.1.3
   7,8-Dihydrofolate + H+ + Nicotinamide adenine dinucleotide phosphate - reduced <-> Nicotinamide adenine dinucleotide phosphate + 5,6,7,8-Tetrahydrofolate  (cytosol)

20. Glutamyl-tRNA synthetase, EC 6.1.1.24
   ATP + L-Glutamate + TRNA (Glu) -> AMP + L-Glutamyl-tRNA(Glu) + Diphosphate  (cytosol)
   Genes: WP_025827258.1 or WP_025828542.1

21. Glutamyl-tRNA reductase, EC 1.2.1.70
   L-Glutamyl-tRNA(Glu) + H+ + Nicotinamide adenine dinucleotide phosphate - reduced -> L-Glutamate 1-semialdehyde + Nicotinamide adenine dinucleotide phosphate + TRNA (Glu)  (cytosol)

22. Glutamate-1-semialdehyde aminotransferase, EC 5.4.3.8
   L-Glutamate 1-semialdehyde <-> 5-Amino-4-oxopentanoate  (cytosol)

23. Porphobilinogen synthase, EC 4.2.1.24
   2 5-Amino-4-oxopentanoate -> H+ + 2 H2O + Porphobilinogen  (cytosol)
   Genes: WP_025826758.1

24. Hydroxymethylbilane synthase, EC 4.3.1.8
   H2O + 4 Porphobilinogen -> Hydroxymethylbilane + 4 Ammonium  (cytosol)

25. Uroporphyrinogen-III synthase, EC 4.2.1.75
   Hydroxymethylbilane -> H2O + Uroporphyrinogen III  (cytosol)

26. Uroporphyrinogen decarboxylase (uroporphyrinogen III), EC 4.1.1.37
   4 H+ + Uroporphyrinogen III -> 4 CO2 + Coproporphyrinogen III  (cytosol)
   Genes: WP_025826807.1

27. Oxygen Independent coproporphyrinogen-III oxidase, EC 1.3.99.22
   2 S-Adenosyl-L-methionine + Coproporphyrinogen III -> 2 CO2 + 2 5'-Deoxyadenosine + 2 L-Methionine + Protoporphyrinogen IX  (cytosol)
   Genes: WP_025826389.1 or WP_025828633.1

28. 5'-deoxyadenosine nuclosidase
   5'-Deoxyadenosine + H2O -> 5'-deoxyribose + Adenine  (cytosol)

29. Protoporphyrinogen oxidase (aerobic), EC 1.3.3.4
   1.5 O2 + Protoporphyrinogen IX -> 3 H2O + Protoporphyrin  (cytosol)
   Genes: WP_025826810.1

30. Ferrochelatase, EC 4.99.1.1
   Fe2+ + Protoporphyrin -> 2 H+ + Protoheme  (cytosol)

31. Heme O synthase, EC 2.5.1.-
   Farnesyl diphosphate + H2O + Protoheme -> Heme O + Diphosphate  (cytosol)
   Genes: WP_025826105.1

32. O-Phospho-4-hydroxy-L-threonine:2-oxoglutarate aminotransferase, EC 2.6.1.52
   L-Glutamate + 2-Oxo-3-hydroxy-4-phosphobutanoate <-> 2-Oxoglutarate + O-Phospho-4-hydroxy-L-threonine  (cytosol)

33. 4-Hydroxy-L-threonine synthase, EC 4.2.3.1
   H2O + O-Phospho-4-hydroxy-L-threonine -> 4-Hydroxy-L-threonine + Phosphate  (cytosol)
   Genes: WP_025826110.1

34. 4-Hydroxy-L-threonine kinase, EC 2.7.1
   4-Hydroxy-L-threonine + ATP -> ADP + H+ + O-Phospho-4-hydroxy-L-threonine  (cytosol)

35. S-adenosylmethione:2-demthylmenaquinole methyltransferase (menaquinone 8), EC 2.1.1.163
   2-Demethylmenaquinol 8 + S-Adenosyl-L-methionine -> S-Adenosyl-L-homocysteine + H+ + Menaquinol 8  (cytosol)
   Genes: WP_025825263.1

36. Biotin synthase (ala-L producing)
   L-Cysteine + Dethiobiotin -> L-Alanine + Biotin + 2 H+  (cytosol)
   Genes: WP_025825135.1

37. Biotin synthase, EC 2.8.1.6
   Dethiobiotin + 2 Sulfur <-> Biotin + Hydrogen sulfide  (cytosol)

38. Biotin synthase, EC 2.8.1.6
   S-Adenosyl-L-methionine + Dethiobiotin + Sulfur -> Biotin + 5'-Deoxyadenosine + H+ + L-Methionine  (cytosol)
   Genes: WP_025825135.1

39. 3,4-Dihydroxy-2-butanone-4-phosphate synthase, EC 4.1.99.12
   D-Ribulose 5-phosphate -> 3,4-dihydroxy-2-butanone 4-phosphate + Formate + H+  (cytosol)
   Genes: WP_025826556.1

40. Riboflavin synthase, EC 2.5.1.78
   4-(1-D-Ribitylamino)-5-aminouracil + 3,4-dihydroxy-2-butanone 4-phosphate -> 6,7-Dimethyl-8-(1-D-ribityl)lumazine + 2 H2O + Phosphate  (cytosol)
   Genes: WP_025826559.1

41. Riboflavin synthase, EC 2.5.1.9
   2 6,7-Dimethyl-8-(1-D-ribityl)lumazine -> 4-(1-D-Ribitylamino)-5-aminouracil + Riboflavin  (cytosol)
   Genes: WP_025826554.1 or WP_025826559.1

42. Riboflavin kinase, EC 2.7.1.26
   ATP + Riboflavin -> ADP + FMN + H+  (cytosol)
   Genes: WP_025827030.1

43. FMN adenylyltransferase, EC 2.7.7.2
   ATP + FMN + H+ -> Flavin adenine dinucleotide oxidized + Diphosphate  (cytosol)
   Genes: WP_025827030.1

44. 1,4-dihydroxy-2-napthoyl-CoA synthase
   H+ + O-Succinylbenzoyl-CoA -> 1,4-dihydroxy-2-napthoyl-CoA + H2O  (cytosol)

45. 1,4-dihydroxy-2-napthoyl-CoA thioesterase
   1,4-dihydroxy-2-napthoyl-CoA + H2O -> Coenzyme A + 1,4-Dihydroxy-2-naphthoate + H+  (cytosol)
   Genes: WP_025826891.1

46. 1,4-dihydroxy-2-naphthoate octaprenyltransferase
   1,4-Dihydroxy-2-naphthoate + All-trans-Octaprenyl diphosphate -> 2-Demethylmenaquinone 8 + CO2 + H+ + Diphosphate  (cytosol)

47. S-adenosylmethione:2-demethylmenaquinone methyltransferase
   2-Demethylmenaquinone 8 + S-Adenosyl-L-methionine -> S-Adenosyl-L-homocysteine + H+ + Menaquinone 8  (cytosol)
   Genes: WP_025825263.1

48. L-aspartate oxidase
   L-Aspartate + Menaquinone 8 -> H+ + Iminoaspartate + Menaquinol 8  (cytosol)

49. Quinolinate synthase, EC 2.5.1.72
   Dihydroxyacetone phosphate + Iminoaspartate -> 2 H2O + Phosphate + Quinolinate  (cytosol)
   Genes: WP_025825474.1

50. Nicotinate-nucleotide diphosphorylase (carboxylating), EC 2.4.2.19
   2 H+ + 5-Phospho-alpha-D-ribose 1-diphosphate + Quinolinate -> CO2 + Nicotinate D-ribonucleotide + Diphosphate  (cytosol)
   Genes: WP_025825473.1

51. 1-hydroxy-2-methyl-2-(E)-butenyl 4-diphosphate reductase (dmpp), EC 1.17.1.2
   H+ + 1-hydroxy-2-methyl-2-(E)-butenyl 4-diphosphate + Nicotinamide adenine dinucleotide - reduced -> Dimethylallyl diphosphate + H2O + Nicotinamide adenine dinucleotide  (cytosol)
   Genes: WP_025827144.1

52. Dimethylallyltranstransferase, EC 2.5.1.1
   Dimethylallyl diphosphate + Isopentenyl diphosphate -> Geranyl diphosphate + Diphosphate  (cytosol)
   Genes: WP_025824981.1 or WP_025825350.1

53. Geranyltranstransferase, EC 2.5.1.10
   Geranyl diphosphate + Isopentenyl diphosphate -> Farnesyl diphosphate + Diphosphate  (cytosol)
   Genes: WP_025824981.1 or WP_025825350.1 or WP_025827700.1

54. Octaprenyl pyrophosphate synthase, EC 2.5.1.90
   Farnesyl diphosphate + 5 Isopentenyl diphosphate -> All-trans-Octaprenyl diphosphate + 5 Diphosphate  (cytosol)
   Genes: WP_025824981.1

55. Erythrose 4-phosphate dehydrogenase, EC 1.2.1.72
   D-Erythrose 4-phosphate + H2O + Nicotinamide adenine dinucleotide <-> 4-Phospho-D-erythronate + 2 H+ + Nicotinamide adenine dinucleotide - reduced  (cytosol)
   Genes: WP_025827115.1

56. Erythronate 4-phosphate (4per) dehydrogenase, EC 1.1.1.290
   4-Phospho-D-erythronate + Nicotinamide adenine dinucleotide <-> H+ + Nicotinamide adenine dinucleotide - reduced + 2-Oxo-3-hydroxy-4-phosphobutanoate  (cytosol)

57. GDP diphosphokinase, EC 2.7.6.5
   ATP + GDP -> AMP + H+ + Guanosine 3',5'-bis(diphosphate)  (cytosol)
   Genes: WP_025826284.1

58. Guanosine-3',5'-bis(diphosphate) 3'-diphosphatase, EC 3.1.7.2
   H2O + Guanosine 3',5'-bis(diphosphate) -> GDP + Diphosphate  (cytosol)
   Genes: WP_025826284.1 or WP_025826629.1

59. Glutathione oxidoreductase, EC 1.8.1.7
   Oxidized glutathione + H+ + Nicotinamide adenine dinucleotide phosphate - reduced <-> 2 Reduced glutathione + Nicotinamide adenine dinucleotide phosphate  (cytosol)

60. Formaldehyde glutathione ligase (spontaneous), EC 4.4.1.22
   Formaldehyde + Reduced glutathione <-> Hydroxymethylglutathione  (cytosol)
   Genes: none (spontaneous)

61. Formaldehyde dehydrogenase, EC 1.1.1, 1.1.1.284
   Hydroxymethylglutathione + Nicotinamide adenine dinucleotide <-> S-Formylglutathione + H+ + Nicotinamide adenine dinucleotide - reduced  (cytosol)
   Genes: WP_025825305.1

62. S-Formylglutathione hydralase, EC 3.1.2.12
   S-Formylglutathione + H2O -> Formate + Reduced glutathione + H+  (cytosol)

63. Glutathione hydralase (periplasmic), EC 3.4.19, 3.4.19.13
   Reduced glutathione + H2O -> Cys-Gly + L-Glutamate  (periplasm)
   Genes: WP_035372448.1

64. GTP cyclohydrolase I, EC 3.5.4.16
   GTP + H2O -> 2-Amino-4-hydroxy-6-(erythro-1,2,3-trihydroxypropyl)dihydropteridine triphosphate + Formate + H+  (cytosol)

65. Dihydroneopterin triphosphate pyrophosphatase, EC 3.6.1.67
   2-Amino-4-hydroxy-6-(erythro-1,2,3-trihydroxypropyl)dihydropteridine triphosphate + H2O -> Dihydroneopterin monophosphate + H+ + Diphosphate  (cytosol)
   Genes: WP_025825795.1 or WP_025827206.1 or WP_025827482.1

66. Dihydroneopterin monophosphate dephosphorylase, EC 3.6.1.-
   Dihydroneopterin monophosphate + H2O -> Dihydroneopterin + Phosphate  (cytosol)
   Genes: WP_025825795.1 or WP_025827206.1

67. GTP cyclohydrolase II (25drapp), EC 3.5.4.25
   GTP + 3 H2O -> 2,5-Diamino-6-(ribosylamino)-4-(3H)-pyrimidinone 5'-phosphate + Formate + 2 H+ + Diphosphate  (cytosol)
   Genes: WP_025826556.1

68. Diaminohydroxyphosphoribosylaminopryrimidine deaminase (25drapp), EC 3.5.4.26
   2,5-Diamino-6-(ribosylamino)-4-(3H)-pyrimidinone 5'-phosphate + H+ + H2O -> 5-Amino-6-(5'-phosphoribosylamino)uracil + Ammonium  (cytosol)
   Genes: WP_025826552.1

69. 5-amino-6-(5-phosphoribosylamino)uracil reductase, EC 1.1.1.193
   5-Amino-6-(5'-phosphoribosylamino)uracil + H+ + Nicotinamide adenine dinucleotide phosphate - reduced -> 5-Amino-6-(5'-phosphoribitylamino)uracil + Nicotinamide adenine dinucleotide phosphate  (cytosol)
   Genes: WP_025826552.1

70. Pyrimidine phosphatase, EC 3.1.3.-
   5-Amino-6-(5'-phosphoribitylamino)uracil + H2O -> 4-(1-D-Ribitylamino)-5-aminouracil + Phosphate  (cytosol)

71. GTP diphosphokinase, EC 2.7.6.5
   ATP + GTP -> AMP + Guanosine 3'-diphosphate 5'-triphosphate + H+  (cytosol)
   Genes: WP_025826284.1

72. Guanosine 3'-diphosphate 5'-triphosphate 3'-diphosphatase, EC 3.1.7.2
   Guanosine 3'-diphosphate 5'-triphosphate + H2O -> GTP + Diphosphate  (cytosol)
   Genes: WP_025826284.1 or WP_025826629.1

73. Hydroxymethylpyrimidine kinase (ATP), EC 2.7.1.49
   4-Amino-5-hydroxymethyl-2-methylpyrimidine + ATP -> 4-Amino-2-methyl-5-phosphomethylpyrimidine + ADP + H+  (cytosol)
   Genes: WP_025828956.1

74. Phosphomethylpyrimidine kinase, EC 2.7.4.7
   4-Amino-2-methyl-5-phosphomethylpyrimidine + ATP -> 2-Methyl-4-amino-5-hydroxymethylpyrimidine diphosphate + ADP  (cytosol)
   Genes: WP_025828956.1

75. 1-hydroxy-2-methyl-2-(E)-butenyl 4-diphosphate reductase (ipdp), EC 1.17.1.2
   H+ + 1-hydroxy-2-methyl-2-(E)-butenyl 4-diphosphate + Nicotinamide adenine dinucleotide - reduced -> H2O + Isopentenyl diphosphate + Nicotinamide adenine dinucleotide  (cytosol)
   Genes: WP_025827144.1

76. 3-methyl-2-oxobutanoate hydroxymethyltransferase, EC 2.1.2.11
   3-Methyl-2-oxobutanoate + H2O + 5,10-Methylenetetrahydrofolate -> 2-Dehydropantoate + 5,6,7,8-Tetrahydrofolate  (cytosol)
   Genes: WP_025827615.1

77. 2-dehydropantoate 2-reductase, EC 1.1.1.169
   2-Dehydropantoate + H+ + Nicotinamide adenine dinucleotide phosphate - reduced -> Nicotinamide adenine dinucleotide phosphate + (R)-Pantoate  (cytosol)
   Genes: WP_025827673.1 or WP_025829069.1

78. Pantothenate synthase, EC 6.3.2.1
   Beta-Alanine + ATP + (R)-Pantoate -> AMP + H+ + (R)-Pantothenate + Diphosphate  (cytosol)
   Genes: WP_025826744.1

79. Pantothenate kinase, EC 2.7.1.33
   ATP + (R)-Pantothenate -> D-4'-Phosphopantothenate + ADP + H+  (cytosol)
   Genes: WP_025826178.1

80. Phosphopantothenate-cysteine ligase, EC 6.3.2.5
   D-4'-Phosphopantothenate + CTP + L-Cysteine -> N-((R)-4-Phosphopantothenoyl)-L-cysteine + CMP + H+ + Diphosphate  (cytosol)
   Genes: WP_025825265.1

81. Phosphopantothenoylcysteine decarboxylase, EC 4.1.1.36
   N-((R)-4-Phosphopantothenoyl)-L-cysteine + H+ -> CO2 + Pantetheine 4'-phosphate  (cytosol)
   Genes: WP_025825265.1

82. Pantetheine-phosphate adenylyltransferase, EC 2.7.7.3
   ATP + H+ + Pantetheine 4'-phosphate -> Dephospho-CoA + Diphosphate  (cytosol)

83. Dephospho-CoA kinase, EC 2.7.1.24
   ATP + Dephospho-CoA -> ADP + Coenzyme A + H+  (cytosol)
   Genes: WP_025827628.1

84. NAD diphosphatase, EC 3.6.1.9
   H2O + Nicotinamide adenine dinucleotide -> AMP + 2 H+ + NMN  (cytosol)
   Genes: WP_035372660.1

85. Nicotinamide-nucleotide adenylyltransferase, EC 2.7.7.18
   ATP + H+ + NMN -> Nicotinamide adenine dinucleotide + Diphosphate  (cytosol)
   Genes: WP_081774828.1

86. NAD kinase, EC 2.7.1.23
   ATP + Nicotinamide adenine dinucleotide -> ADP + H+ + Nicotinamide adenine dinucleotide phosphate  (cytosol)
   Genes: WP_025826684.1

87. Ribosylnicotinamide kinase, EC 2.7.1.22
   ATP + N Ribosylnicotinamide C11H15N2O5 -> ADP + H+ + NMN  (cytosol)
   Genes: WP_025826478.1

88. Biotin synthase
   [2Fe-2S] iron-sulfur cluster + S-Adenosyl-L-methionine + Dethiobiotin -> [2Fe-1S] desulfurated iron-sulfur cluster + Biotin + 5'-Deoxyadenosine + H+ + L-Methionine  (cytosol)
   Genes: WP_025825135.1

89. SUF [2Fe-2S] regeneration
   [2Fe-1S] desulfurated iron-sulfur cluster + ATP + H2O + SufBCD scaffold complex + SufSE with bound sulfur -> ADP + 5 H+ + Phosphate + SufBCD with bound [2Fe-2S] cluster + SufSE sulfur acceptor complex  (cytosol)

90. SUF [2Fe-2S] Transfer
   4 H+ + SufBCD with bound [2Fe-2S] cluster -> [2Fe-2S] iron-sulfur cluster + SufBCD scaffold complex  (cytosol)

91. SUF Cysteine desulfuration
   L-Cysteine + SufSE sulfur acceptor complex -> L-Alanine + SufSE with bound sulfur  (cytosol)
   Genes: WP_025824923.1 and WP_025826140.1